Gut microbiome atlas model msp_1174: Pantothenate and CoA biosynthesis
Organism: unclassified Prevotella (metagenomic species pangenome msp_1174)
10 reactions.
The model file names no subsystems; reactions are grouped by the subsystem or pathway that their identifiers have in BiGG, VMH, KEGG or MetaCyc, so a group may be only a fragment of its pathway.

- 2 Pyruvate + H+ => CO2 + ALCTT in the cytosol. 2-Acetolactate pyruvate-lyase (carboxylating) (EC 2.2.1.6, 4.1.3.18), no gene assigned.
- NADPH + H+ + ALCTT => NADP + 2,3-Dihydroxy-isovalerate in the cytosol. 2,3-Dihydroxy-3-methylbutanoate:NADP+ oxidoreductase (isomerizing) (EC 1.1.1.86), no gene assigned.
- H2O + 3-Methyl-2-oxobutanoate + 5-10-Methylenetetrahydrofolate <=> Tetrahydrofolate + 2-Dehydropantoate in the cytosol. 5,10-Methylenetetrahydrofolate:3-methyl-2-oxobutanoate (EC 2.1.2.11), no gene assigned.
- ATP + Pantetheine => ADP + Phosphopantetheine in the cytosol. ATP:pantothenate 4'-phosphotransferase (EC 2.7.1.33, 2.7.1.34), no gene assigned.
- ATP + Phosphopantetheine <=> PPi + Dephospho-CoA in the cytosol. ATP:pantetheine-4'-phosphate adenylyltransferase (EC 2.7.7.3), no gene assigned.
- ATP + Dephospho-CoA => ADP + CoA in the cytosol. ATP:dephospho-CoA 3'-phosphotransferase (EC 2.7.1.24), no gene assigned.
- ATP + N-Pantothenoylcysteine <=> ADP + (R)-4'-Phosphopantothenoyl-L-cysteine in the cytosol. ATP:pantothenate 4'-phosphotransferase (EC 2.7.1.33), no gene assigned.
- H+ + (R)-4'-Phosphopantothenoyl-L-cysteine => CO2 + Phosphopantetheine in the cytosol. N-[(R)-4'-Phosphopantothenoyl]-L-cysteine carboxy-lyase (EC 4.1.1.36), no gene assigned.
- ATP + PAN => ADP + 4-phosphopantothenate in the cytosol. ATP:pantothenate 4'-phosphotransferase (EC 2.7.1.33), no gene assigned.
- CTP + L-Cysteine + 4-phosphopantothenate => PPi + CMP + (R)-4'-Phosphopantothenoyl-L-cysteine in the cytosol. phosphopantothenate-cysteine ligase (EC 6.3.2.5), no gene assigned.